Selenocysteinyl-tRNA(Sec) biosynthesis in Streptomyces violaceus subsp. violarus

Class: Aminoacyl-tRNA biosynthesis. Proteins placed by automatic annotation (unreviewed entries).

Sub-pathway: L-seryl-tRNA(Sec) from L-serine and tRNA(Sec)
Step 1 of 1: serine--tRNA ligase (EC 6.1.1.11). Genes: serS (FHS41_004244, A0A7W4ZS89)
  tRNA(Ser) + L-serine + ATP = L-seryl-tRNA(Ser) + AMP + diphosphate + H(+) [RHEA:12292]
  tRNA(Sec) + L-serine + ATP = L-seryl-tRNA(Sec) + AMP + diphosphate + H(+) [RHEA:42580]
Step 1 of 1: serine--tRNA ligase (EC 6.1.1.11). Genes: serS (FHS41_002013, A0A7W5F0K6)
  tRNA(Sec) + L-serine + ATP = L-seryl-tRNA(Sec) + AMP + diphosphate + H(+) [RHEA:42580]
  tRNA(Ser) + L-serine + ATP = L-seryl-tRNA(Ser) + AMP + diphosphate + H(+) [RHEA:12292]
